A KEGG organism pathway
Organism: Mauremys reevesii (Reeves's turtle) (Eukaryotes > Animals > Reptiles > Testudines)
Genes are placed on KEGG's reference pathway by orthology. The organism may not use every step.

## Genes
  TYRO3 (120404992): tyrosine-protein kinase receptor TYRO3 isoform X1 [K05116; EC 2.7.10.1]
  LOC120391212 (120391212): macrophage mannose receptor 1-like [K06563]
  120391413: hepatic lectin-like isoform X1 [K06563]
  LOC120391414 (120391414): hepatic lectin-like isoform X1 [K06563]
  PHB1 (120392167): prohibitin [K17080]
  120371176: hepatitis A virus cellular receptor 1 homolog isoform X1 [K20413]
  MXRA8 (120387695): matrix remodeling-associated protein 8 isoform X1 [K24402]

Name of this pathway: Virion - Flavivirus and Alphavirus - Mauremys reevesii (Reeves's turtle)
KEGG pathway mrv03264
Class: Genetic Information Processing > Information processing in viruses
